Pyruvate oxidation in Campylobacter jejuni sub jejuni NCTC 11168 ATCC 700819

Genome GCF_000009085.1 (Campylobacterota); 3 of 10 orthologous groups present.

- PorA, Pyruvate:ferredoxin oxidoreductase or related 2-oxoacid:ferredoxin oxidoreductase, alpha subunit (COG0674; EC 1.2.7.1): Cj0536 (YP_002343967.1, 374 aa), Cj1476c (YP_002344856.1, 1186 aa)
- PorB, Pyruvate:ferredoxin oxidoreductase or related 2-oxoacid:ferredoxin oxidoreductase, beta subunit (COG1013; EC 1.2.7.1): Cj0537 (YP_002343968.1, 281 aa), Cj1476c (YP_002344856.1, 1186 aa)
- PorG, Pyruvate:ferredoxin oxidoreductase or related 2-oxoacid:ferredoxin oxidoreductase, gamma subunit (COG1014; EC 1.2.7.1): Cj0538 (YP_002343969.1, 185 aa), Cj1476c (YP_002344856.1, 1186 aa)
Not found in this genome: AcoB (COG0022), AceF (COG0508), AcoA (COG1071), PorD (COG1144), PflD (COG1882), AceE (COG2609), PDC1 (COG3961)
